Phenylalanine, tyrosine and tryptophan biosynthesis in Acinetobacter bereziniae
Subsystem of Acinetobacter_bereziniae_strain_XH901_SEED_model (emmamglass/reconstructor), a genome-scale metabolic model of Acinetobacter bereziniae. It holds 21 reactions and 23 genes.
The model file names no subsystems; reactions are grouped by the subsystem or pathway that their identifiers have in BiGG, VMH, KEGG or MetaCyc, so a group may be only a fragment of its pathway.

1. ATP:shikimate 3-phosphotransferase, EC 2.7.1.71
   ATP + Shikimate <=> ADP + H+ + 3-phosphoshikimate  (cytosol_0)
   Genes: fig|106648.24.peg.334

2. Phosphoenolpyruvate 3 phosphoshikimate 5 O 1 carboxyvinyl transferase, EC 2.5.1.19
   Phosphoenolpyruvate + 3-phosphoshikimate => 5-O--1-Carboxyvinyl-3-phosphoshikimate + Phosphate  (cytosol_0)
   Genes: unknown gene

3. 5 O 1 Carboxyvinyl 3 phosphoshikimate phosphate lyase chorismate forming, EC 4.2.3.5
   5-O--1-Carboxyvinyl-3-phosphoshikimate => Phosphate + Chorismate  (cytosol_0)
   Genes: fig|106648.24.peg.2280

4. Chorismate pyruvate-lyase (amino-accepting), EC 4.1.3.27
   L-Glutamine + Chorismate => Pyruvate + L-Glutamate + H+ + Anthranilate  (cytosol_0)
   Genes: (fig|106648.24.peg.2865 and fig|106648.24.peg.4064) or fig|106648.24.peg.1991

5. N 5 Phospho D ribosylanthranilate pyrophosphate phosphoribosyl transferase, EC 2.4.2.18
   Anthranilate + PRPP => PPi + H+ + N-5-phosphoribosyl-anthranilate  (cytosol_0)
   Genes: fig|106648.24.peg.2866

6. N-(5-Phospho-beta-D-ribosyl)anthranilate ketol-isomerase, EC 5.3.1.24
   N-5-phosphoribosyl-anthranilate <=> 1-(2-carboxyphenylamino)-1-deoxyribulose 5-phosphate  (cytosol_0)
   Genes: fig|106648.24.peg.627

7. 1 2 Carboxyphenylamino 1 deoxy D ribulose 5 phosphate carboxy lyasecyclizing, EC 4.1.1.48
   H+ + 1-(2-carboxyphenylamino)-1-deoxyribulose 5-phosphate => H2O + CO2 + Indoleglycerol phosphate  (cytosol_0)
   Genes: fig|106648.24.peg.2867

8. 1S 2R 1 C indol 3 ylglycerol 3 phosphate D glyceraldehyde 3 phosphate lyase, EC 4.1.2.8, 4.2.1.20
   Indoleglycerol phosphate <=> Glyceraldehyde3-phosphate + indol  (cytosol_0)
   Genes: (fig|106648.24.peg.3694 and fig|106648.24.peg.628) or fig|106648.24.peg.865

9. L serine hydro lyase adding indole L tryptophan forming, EC 4.2.1.122, 4.2.1.20
   L-Serine + indol => H2O + L-Tryptophan  (cytosol_0)
   Genes: (fig|106648.24.peg.3694 and fig|106648.24.peg.628) or fig|106648.24.peg.865

10. chorismate pyruvate lyase amino accepting anthranilate forming, EC 4.1.3.27
   NH3 + Chorismate => H2O + Pyruvate + H+ + Anthranilate  (cytosol_0)
   Genes: (fig|106648.24.peg.4064 and fig|106648.24.peg.2865) or fig|106648.24.peg.1991

11. Shikimate NADP plus 3 oxidoreductase, EC 1.1.1.25, 1.1.1.282
   NADP + Shikimate <=> NADPH + H+ + 3-Dehydroshikimate  (cytosol_0)
   Genes: fig|106648.24.peg.427

12. 3-Dehydroshikimate hydro-lyase, EC 4.2.1.118
   3-Dehydroshikimate => H2O + Protocatechuate  (cytosol_0)
   Genes: fig|106648.24.peg.1159

13. L arogenate 2 oxoglutarate aminotransferase, EC 2.6.1.57, 2.6.1.78
   Oxaloacetate + Pretyrosine <=> L-Aspartate + Prephenate  (cytosol_0)
   Genes: fig|106648.24.peg.2178

14. Prephenate:NAD+ oxidoreductase(decarboxylating), EC 1.3.1.12
   NAD + Prephenate => NADH + CO2 + p-hydroxyphenylpyruvate  (cytosol_0)
   Genes: fig|106648.24.peg.2771

15. Prephenate:NADP+ oxidoreductase(decarboxylating), EC 1.3.1.13
   NADP + Prephenate => NADPH + CO2 + p-hydroxyphenylpyruvate  (cytosol_0)
   Genes: fig|106648.24.peg.2771

16. prephenate hydro lyase decarboxylating phenylpyruvate forming, EC 4.2.1.51, 4.2.1.91
   H+ + Prephenate => H2O + CO2 + Phenylpyruvate  (cytosol_0)
   Genes: fig|106648.24.peg.2772 or fig|106648.24.peg.245

17. L arogenate hydro lyase decarboxylating L phenylalanine forming, EC 4.2.1.51, 4.2.1.91
   H+ + Pretyrosine => H2O + CO2 + L-Phenylalanine  (cytosol_0)
   Genes: fig|106648.24.peg.245

18. Phosphoenolpyruvate D erythrose 4 phosphate C 1 carboxyvinyltransferase phosphate hydrolysing 2 carboxy 2 oxoethyl forming, EC 2.5.1.54, 4.1.2.15
   H2O + Phosphoenolpyruvate + D-Erythrose4-phosphate => Phosphate + DAHP  (cytosol_0)
   Genes: unknown genes and (fig|106648.24.peg.2427 or fig|106648.24.peg.2291)

19. 2 Dehydro 3 deoxy D arabino heptonate 7 phosphate phosphate lyase cyclyzing, EC 4.2.3.4
   DAHP => Phosphate + 5-Dehydroquinate  (cytosol_0)
   Genes: fig|106648.24.peg.335

20. 3-Dehydroquinate hydro-lyase, EC 4.2.1.10
   5-Dehydroquinate => H2O + 3-Dehydroshikimate  (cytosol_0)
   Genes: fig|106648.24.peg.1158 or fig|106648.24.peg.2419

21. Quinate pyrroloquinoline quinone 3 oxidoreductase, EC 1.1.5.8, 1.1.99.25
   Pyrroloquinoline-quinone + Quinate => 5-Dehydroquinate + PQQH2  (cytosol_0)
   Genes: fig|106648.24.peg.1161